# Carbohydrate metabolism > sucrose metabolism > regulation of sucrose/starch partitioning

Organism: Triticum aestivum
Source: MapMan bin assignment (PLAZA 5.0)

Carbohydrate metabolism > sucrose metabolism > regulation of sucrose/starch partitioning > bifunctional 6-phosphofructo-2-kinase and fructose-2,6-bisphosphatase (6):
- LOC123039667 (6-phosphofructo-2-kinase/fructose-2,6-bisphosphatase)
- LOC123085586 (6-phosphofructo-2-kinase/fructose-2,6-bisphosphatase)
- LOC123092441 (6-phosphofructo-2-kinase/fructose-2,6-bisphosphatase)
- LOC123097764 (6-phosphofructo-2-kinase/fructose-2,6-bisphosphatase)
- LOC123113777 (6-phosphofructo-2-kinase/fructose-2,6-bisphosphatase)
- LOC123180628 (6-phosphofructo-2-kinase/fructose-2,6-bisphosphatase)

Identifier: 3.1.5
Parent bin: Carbohydrate metabolism > sucrose metabolism
Child terms with annotated genes: Carbohydrate metabolism > sucrose metabolism > regulation of sucrose/starch partitioning > bifunctional 6-phosphofructo-2-kinase and fructose-2,6-bisphosphatase (6)
